# Tektl1
Organism: Mus musculus (translated from human by orthology)
Evidence: text mining, prediction, high-throughput screens or automatic expansion of pathway diagrams; not curated as such by hand
Identifier: Q9D4K7
Protein name: Tektin-like protein 1

Text-mined or predicted regulation:
- Transcription factors without a cited paper, each regulates transcription of Tektl1: Ctcf, Foxa1, Stat1 [PAZAR, DoRothEA confidence D]